EMBL GEMs Legionella fallonii LLAP 10: Alternate Carbon Metabolism
Organism: Legionella fallonii LLAP 10
41 reactions and 38 genes.
The model file names no subsystems; reactions are grouped by the subsystem or pathway that their identifiers have in BiGG, VMH, KEGG or MetaCyc, so a group may be only a fragment of its pathway.

1. Arabinose-5-phosphate isomerase, EC 5.3.1.13
   D-Ribulose 5-phosphate ⇌ D-Arabinose 5-phosphate  (cytosol)
   Genes: WP_045097407.1

2. Acetate-CoA ligase (ADP-forming), EC 6.2.1.13
   ATP + CoA + Propionate (n-C3:0) → ADP + Phosphate + Propanoyl-CoA  (cytosol)
   Genes: WP_045094506.1

3. 2-methylcitrate synthase, EC 2.3.3.5
   H2O + Oxaloacetate + Propanoyl-CoA → 2-Methylcitrate + CoA + H+  (cytosol)
   Genes: WP_045095571.1

4. 2-methylcitrate dehydratase, EC 4.2.1.79
   2-Methylcitrate → Cis-2-Methylaconitate + H2O  (cytosol)
   Genes: WP_045095570.1

5. 2-methylisocitrate dehydratase, EC 4.2.1.99
   Cis-2-Methylaconitate + H2O ⇌ Methylisocitrate  (cytosol)
   Genes: WP_045095669.1 or WP_045097708.1

6. Methylisocitrate lyase, EC 4.1.3.30
   Methylisocitrate ⇌ Pyruvate + Succinate  (cytosol)
   Genes: WP_045095572.1

7. N-acetylmuramate 6-phosphate hydrolase, EC 4.2.1.126
   N-acetylmuramate 6-phosphate + H2O → N-Acetyl-D-glucosamine 6-phosphate + D-Lactate  (cytosol)

8. N-acetylglucosamine-6-phosphate deacetylase, EC 3.5.1.25
   N-Acetyl-D-glucosamine 6-phosphate + H2O → Acetate + D-Glucosamine 6-phosphate  (cytosol)
   Genes: WP_045097021.1

9. N-acetylmannosamine 6-phosphate epimerase, EC 5.1.3.9
   N-Acetyl-D-mannosamine 6-phosphate ⇌ N-Acetyl-D-glucosamine 6-phosphate  (cytosol)

10. N-Acetylneuraminate lyase, EC 4.1.3.3
   N-Acetylneuraminate → N-Acetyl-D-mannosamine + Pyruvate  (cytosol)

11. N-acetyl-D-mannosamine kinase, EC 2.7.1.60
   N-Acetyl-D-mannosamine + ATP → N-Acetyl-D-mannosamine 6-phosphate + ADP + H+  (cytosol)

12. Alcohol dehydrogenase (methanol), EC 1.1.1.244
   Methanol + NAD+ ⇌ Formaldehyde + H+ + NADH  (cytosol)
   Genes: WP_045095009.1

13. Alcohol dehydrogenase (glycerol), EC 1.1.1.72
   D-Glyceraldehyde + H+ + NADH ⇌ Glycerol + NAD+  (cytosol)
   Genes: WP_045094415.1 or WP_045096764.1

14. Glycerol kinase, EC 2.7.1.30
   ATP + Glycerol → ADP + Glycerol 3-phosphate + H+  (cytosol)
   Genes: WP_045095395.1

15. Glycerol-3-phosphate dehydrogenase (NADP), EC 1.1.1.94
   Glycerol 3-phosphate + NADP+ ⇌ Dihydroxyacetone phosphate + H+ + NADPH  (cytosol)
   Genes: WP_045096141.1

16. Alcohol dehydrogenase (butanol), EC 1.1.1, 1.1.1.-
   NAD+ + Butanol ⇌ Butanal + H+ + NADH  (cytosol)
   Genes: WP_045096764.1

17. Aldehyde dehydrogenase (butanal, NAD)
   Butanal + H2O + NAD+ → Butyrate (n-C4:0) + 2 H+ + NADH  (cytosol)
   Genes: WP_045097269.1

18. Allantoate amidohydrolase, EC 3.5.3.9
   Allantoate + 2 H+ + 2 H2O → CO2 + 2 Ammonium + (-)-Ureidoglycolate  (cytosol)

19. L-fucose isomerase, EC 5.3.1.3
   D Arabinose ⇌ D-Ribulose  (cytosol)
   Genes: WP_045095855.1

20. Arginine deiminase, EC 3.5.3.6
   L-Arginine + H2O → L-Citrulline + Ammonium  (cytosol)
   Genes: WP_045095377.1

21. 3,5-cyclic-nucleotide phosphodiesterase
   H2O + Cyclic diguanosine monophosphate → H+ + 5-Phosphoguanylyl(3->5)guanosine  (cytosol)
   Genes: WP_045094582.1 or WP_045094879.1 or WP_045095067.1 or WP_045095184.1 or WP_045095290.1 or WP_045096386.1 or WP_045096387.1 or WP_052673799.1 or WP_052673941.1

22. Glycerol-2-phosphate phosphatase, EC 3.1.3.19
   Glycerol 2-phosphate + H2O → Glycerol + Phosphate  (cytosol)
   Genes: WP_045095726.1

23. Galactokinase, EC 2.7.1.6
   ATP + D-Galactose ⇌ ADP + Alpha-D-Galactose 1-phosphate + H+  (cytosol)

24. UDPglucose--hexose-1-phosphate uridylyltransferase, EC 2.7.7.12
   Alpha-D-Galactose 1-phosphate + UDPglucose ⇌ D-Glucose 1-phosphate + UDPgalactose  (cytosol)

25. Phosphoglucomutase, EC 5.4.2.5
   D-Glucose 1-phosphate ⇌ D-Glucose 6-phosphate  (cytosol)
   Genes: WP_052674012.1

26. UDPglucose 4-epimerase, EC 5.1.3.2
   UDPglucose ⇌ UDPgalactose  (cytosol)
   Genes: WP_045094473.1 or WP_045094948.1 or WP_045097195.1

27. Aldose-1-epimerase, EC 5.1.3.3
   Beta D-Galactose → D-Galactose  (periplasm)
   Genes: WP_045097857.1

28. Hexokinase (D-mannose:ATP), EC 2.7.1.7
   ATP + D-Mannose → ADP + H+ + D-Mannose 6-phosphate  (cytosol)

29. Phosphomannomutase, EC 5.4.2.8
   D-Mannose 1-phosphate ⇌ D-Mannose 6-phosphate  (cytosol)
   Genes: WP_045096944.1

30. Ketoinositol reductase
   Myo-Inositol + NADP+ ⇌ H+ + NADPH + 2-Inosose  (cytosol)
   Genes: WP_045095642.1

31. Lactaldehyde dehydrogenase, EC 1.2.1.22
   H2O + L-Lactaldehyde + NAD+ → 2 H+ + L-Lactate + NADH  (cytosol)
   Genes: WP_045094415.1 or WP_045097269.1

32. Methylmalonyl-CoA mutase
   Succinyl-CoA → (S)-Methylmalonyl-CoA  (cytosol)

33. Phosphoglycolate phosphatase, EC 3.1.3.18
   2-Phosphoglycolate + H2O → Glycolate + Phosphate  (cytosol)
   Genes: WP_045096633.1

34. Phosphopentomutase, EC 5.4.2, 5.4.2.2, 5.4.2.7
   Alpha-D-Ribose 1-phosphate ⇌ Alpha-D-Ribose 5-phosphate  (cytosol)
   Genes: WP_045096804.1

35. Phosphopentomutase 2 (deoxyribose), EC 5.4.2.7
   2-Deoxy-D-ribose 1-phosphate ⇌ 2-Deoxy-D-ribose 5-phosphate  (cytosol)
   Genes: WP_045096804.1

36. Deoxyribose-phosphate aldolase, EC 4.1.2.4
   2-Deoxy-D-ribose 5-phosphate → Acetaldehyde + Glyceraldehyde 3-phosphate  (cytosol)
   Genes: WP_045095412.1

37. Aldehyde dehydrogenase (acetaldehyde, NAD), EC 1.2.1.5
   Acetaldehyde + H2O + NAD+ → Acetate + 2 H+ + NADH  (cytosol)
   Genes: WP_045095326.1 or WP_045097269.1

38. Trehalose-phosphatase, EC 3.1.3.12
   H2O + Alpha,alpha'-Trehalose 6-phosphate → Phosphate + Trehalose  (cytosol)
   Genes: WP_045097774.1

39. Alpha,alpha-trehalase, EC 3.2.1.28
   H2O + Trehalose → 2 D-Glucose  (cytosol)

40. Xylose isomerase, EC 5.3.1.5
   D-Glucose ⇌ D-Fructose  (cytosol)

41. 3-methyl-2-oxopentanoate dehydrogenase (ferredoxin)
   (S)-3-Methyl-2-oxopentanoate + CoA + Ferredoxin (oxidized form 4:2) ⇌ CO2 + H+ + 2-Methylbutanoyl-CoA + Ferredoxin (reduced form 4:2)  (cytosol)